Biotin biosynthesis in Sulfurivermis fontis JG42

Genome GCF_004001245.1 (Gammaproteobacteria); 6 of 8 orthologous groups present.

- UbiE, Ubiquinone/menaquinone biosynthesis C-methylase UbiE/MenG (COG2226): EP379_RS01040 (WP_127474869.1, 298 aa), EP379_RS01290 (WP_127474975.1, 267 aa), EP379_RS01555 (WP_127475082.1, 221 aa), EP379_RS02045 (WP_127475293.1, 251 aa), EP379_RS02270 (WP_127475388.1, 252 aa), EP379_RS08140 (WP_127477330.1, 283 aa), EP379_RS08625 (WP_127477418.1, 270 aa), EP379_RS13290 (WP_127478259.1, 202 aa), EP379_RS13830 (WP_127478361.1, 231 aa)
- BioF, 7-keto-8-aminopelargonate synthetase (COG0156; EC 2.3.1.47): EP379_RS01050 (WP_127474873.1, 392 aa)
  6-carboxyhexanoyl-[ACP] + L-alanine + H(+) = (8S)-8-amino-7-oxononanoate + holo-[ACP] + CO2
- BioA, Adenosylmethionine-8-amino-7-oxononanoate aminotransferase (COG0161; EC 2.6.1.62): EP379_RS06480 (WP_127477028.1, 462 aa)
  (8S)-8-amino-7-oxononanoate + S-adenosyl-L-methionine = S-adenosyl-4-methylsulfanyl-2-oxobutanoate + (7R,8S)-7,8-diammoniononanoate
- BioD, Dethiobiotin synthetase (COG0132; EC 6.3.3.3): EP379_RS01035 (WP_127474867.1, 223 aa)
  (7R,8S)-7,8-diammoniononanoate + CO2 + ATP = (4R,5S)-dethiobiotin + ADP + phosphate + 3 H(+)
- BioB, Biotin synthase (COG0502; EC 2.8.1.6): EP379_RS01055 (WP_127474875.1, 326 aa)
  (4R,5S)-dethiobiotin + (sulfur carrier)-SH + 2 reduced [2Fe-2S]-[ferredoxin] + 2 S-adenosyl-L-methionine = (sulfur carrier)-H + biotin + 2 5'-deoxyadenosine + 2 L-methionine + 2 oxidized [2Fe-2S]-[ferredoxin]
- BirA2, Biotin-protein ligase (COG0340; EC 6.3.4.15): EP379_RS03255 (WP_127475809.1, 326 aa)
  biotin + L-lysyl-[protein] + ATP = N(6)-biotinyl-L-lysyl-[protein] + AMP + diphosphate + H(+)
Not found in this genome: CypX (COG2124), BioW (COG1424)
